DTTP biosynthesis in Enhygromyxa salina

Class: Pyrimidine metabolism. Proteins placed by automatic annotation (unreviewed entries).

Member: thymidylate synthase (EC 2.1.1.45). Genes: thyA (ENSA5_25090, A0A2S9YAZ6)
  dUMP + (6R)-5,10-methylene-5,6,7,8-tetrahydrofolate = 7,8-dihydrofolate + dTMP [RHEA:12104]
